AMP biosynthesis via de novo pathway in Paenibacillus solani

Class: Purine metabolism. Proteins placed by automatic annotation (unreviewed entries).

Sub-pathway: AMP from IMP
Step 1 of 2: adenylosuccinate synthase (EC 6.3.4.4). Genes: purA (AM231_24930, A0A0M1N193)
  IMP + L-aspartate + GTP = N(6)-(1,2-dicarboxyethyl)-AMP + GDP + phosphate + 2 H(+) [RHEA:15753]
Step 2 of 2: adenylosuccinate lyase (EC 4.3.2.2). Genes: AM231_00285 (A0A0M1P006)
  N(6)-(1,2-dicarboxyethyl)-AMP = fumarate + AMP [RHEA:16853]
  (2S)-2-[5-amino-1-(5-phospho-beta-D-ribosyl)imidazole-4-carboxamido]succinate = 5-amino-1-(5-phospho-beta-D-ribosyl)imidazole-4-carboxamide + fumarate [RHEA:23920]
